Galactose metabolism in Synergistes jonesii

Class: Carbohydrate metabolism. Proteins placed by automatic annotation (unreviewed entries).

Member: UDP-glucose 4-epimerase (EC 5.1.3.2). Genes: EH55_02705 (A0A073J4P7)
  UDP-alpha-D-glucose = UDP-alpha-D-galactose [RHEA:22168]
